A KEGG organism pathway
Organism: Streptomyces flavofungini (Prokaryotes > Bacteria > Actinomycetota > Streptomyces)
Genes are placed on KEGG's reference pathway by orthology. The organism may not use every step.

[Reactions]
L-Asparagine => L-Aspartate. L-Asparagine + H2O <=> L-Aspartate + Ammonia (R00485, EC 3.5.1.1). Catalysed by L-asparaginase / beta-aspartyl-peptidase: QUY26_35285.
3-Cyano-L-alanine => gamma-Glutamyl-beta-cyanoalanine. 3-Cyano-L-alanine + L-Glutamate <=> gamma-Glutamyl-beta-cyanoalanine + H2O (R03970, EC 2.3.2.2). Catalysed by gamma-glutamyltranspeptidase / glutathione hydrolase: QUY26_07065, ggt (QUY26_07200).
3-Aminopropiononitrile => gamma-Glutamyl-beta-aminopropiononitrile. 3-Aminopropiononitrile + L-Glutamate <=> gamma-Glutamyl-beta-aminopropiononitrile + H2O (R03971, EC 2.3.2.2). Catalysed by gamma-glutamyltranspeptidase / glutathione hydrolase: QUY26_07065, ggt.
Dhurrin => (S)-4-Hydroxymandelonitrile. Dhurrin + H2O <=> (S)-4-Hydroxymandelonitrile + beta-D-Glucose (R10035, EC 3.2.1.21). Catalysed by beta-glucosidase: QUY26_04865; beta-glucosidase: QUY26_25340, QUY26_26705.
Glycine <=> L-Serine. 5,10-Methylenetetrahydrofolate + Glycine + H2O <=> Tetrahydrofolate + L-Serine (R00945, EC 2.1.2.1). Catalysed by glycine hydroxymethyltransferase: glyA (QUY26_11155), glyA (QUY26_11920), glyA (QUY26_14635).
Prunasin => Mandelonitrile. Prunasin + H2O <=> Mandelonitrile + D-Glucose (R02558, EC 3.2.1.21). Catalysed by beta-glucosidase: QUY26_04865; beta-glucosidase: QUY26_25340, QUY26_26705.
Amygdalin => Prunasin. Prunasin + D-Glucose <=> Amygdalin + H2O (R02985, EC 3.2.1.21). Catalysed by beta-glucosidase: QUY26_04865; beta-glucosidase: QUY26_25340, QUY26_26705.
Lotaustralin => (2R)-2-Hydroxy-2-methylbutanenitrile. Lotaustralin + H2O <=> (2R)-2-Hydroxy-2-methylbutanenitrile + beta-D-Glucose (R10039, EC 3.2.1.21). Catalysed by beta-glucosidase: QUY26_04865; beta-glucosidase: QUY26_25340, QUY26_26705.
Linamarin => Acetone cyanohydrin. Linamarin + H2O <=> Acetone cyanohydrin + beta-D-Glucose (R10040, EC 3.2.1.21). Catalysed by beta-glucosidase: QUY26_04865; beta-glucosidase: QUY26_25340, QUY26_26705.

Name of this pathway: Cyanoamino acid metabolism - Streptomyces flavofungini
KEGG pathway sfp00460
Class: Metabolism > Metabolism of other amino acids
